Lacto-N-neotetraose biosynthesis in Caenimonas sedimenti

Class: Glycan metabolism. Proteins placed by automatic annotation (unreviewed entries).

Other members. Genes: FN976_13525 (A0A562ZPS2), FN976_13530 (A0A562ZPT1)
